Organism: Fragaria vesca
Source: MapMan bin assignment (PLAZA 5.0)

Genes assigned to this bin (1):
- FvH4_7g08480

MapMan bin: Cell cycle organisation > DNA replication > maturation > auxiliary factor (JHS1/DNA2)
Identifier: 13.2.4.4
Parent bin: Cell cycle organisation > DNA replication > maturation
